Pathway: Antifolate resistance - Rhinolophus hipposideros (lesser horseshoe bat)
KEGG pathway rhii01523
Organism: Rhinolophus hipposideros (lesser horseshoe bat) (Eukaryotes > Animals > Mammals > Chiroptera)
Genes are placed on KEGG's reference pathway by orthology. The organism may not use every step.
Only part of this genome's gene assignments is listed here.
Class: Human Diseases > Drug resistance: antineoplastic

[Interactions and regulation (reference wiring, genes placed by orthology)]
Talotrexin ammonium (USAN) inhibits DHFR.
Trimetrexate (USAN/INN) inhibits DHFR.
CHUK/IKBKB/IKBKG indirectly activates NFKB1/RELA.
NFKB1/RELA induces expression of TNF, IL1B and IL6.

[Genes]
DHFR (308499447): dihydrofolate reductase [K00287; EC 1.5.1.3]
GGH (308506731): gamma-glutamyl hydrolase [K01307; EC 3.4.19.9]
NFKB1 (308496654): nuclear factor NF-kappa-B p105 subunit [K02580]
TNF (308492144): tumor necrosis factor superfamily, member 2 [K03156]
CHUK (308507894): inhibitor of nuclear factor kappa-B kinase subunit alpha [K04467; EC 2.7.11.10]
IL1B (308506043): interleukin 1 beta [K04519]
RELA (308504232): transcription factor p65 [K04735]
IL6 (308510498): interleukin 6 [K05405]
ABCC1 (308493672): ATP-binding cassette, subfamily C (CFTR/MRP), member 1 [K05665; EC 7.6.2.3]
ABCC3 (308488197): ATP-binding cassette, subfamily C (CFTR/MRP), member 3 [K05667]
ABCC4 (308496354): ATP-binding cassette, subfamily C (CFTR/MRP), member 4 [K05673]
IKBKB (308497013): inhibitor of nuclear factor kappa-B kinase subunit beta [K07209; EC 2.7.11.10]
IKBKG (308495469): inhibitor of nuclear factor kappa-B kinase subunit gamma [K07210]
GART (308510425): phosphoribosylamine--glycine ligase / phosphoribosylglycinamide formyltransferase / phosphoribosylformylglycinamidine cyclo-ligase [K11787; EC 6.3.4.13, 2.1.2.2, 6.3.3.1]
LOC308503001 (308503001): folate receptor [K13649]
LOC308503002 (308503002): folate receptor [K13649]
MTHFR (308501402): methylenetetrahydrofolate reductase (NADPH) [K25004; EC 1.5.1.53]
